Fatty acid beta-oxidation in Prauserella marina

Class: Lipid metabolism. Proteins placed by automatic annotation (unreviewed entries).

Member: 3-hydroxyacyl-CoA dehydrogenase (EC 1.1.1.35). Genes: SAMN05421630_101625 (A0A222VNK2), SAMN05421630_1078 (A0A222VV93)
  a (3S)-3-hydroxyacyl-CoA + NAD(+) = a 3-oxoacyl-CoA + NADH + H(+) [RHEA:22432]
Other members. Genes: SAMN05421630_11013 (A0A222VRF3)
